# prion disease pathway

Organism: Mus musculus
Source: Rat Genome Database Pathway Ontology annotations
Evidence codes: IEA electronic annotation

Prion disease - any of a group of fatal, transmissible neurodegenerative diseases caused by abnormalities of prion protein metabolism, which may result from mutations in the prion protein gene or from infection with pathogenic isoforms of the protein.  Characteristics include neuronal loss, gliosis, and extensive vacuolization of the cerebral cortex. Prion diseases may be sporadic, inherited as an autosomal dominant trait, or acquired. Human diseases include Creutzfeldt-Jakob disease, Gerstmann-Strussler syndrome, fatal familial insomnia, and kuru

Genes annotated directly: IEA from KEGG (35):
C7, Hspa5, C1qa, Hspa1a, Prnp, Ccl5, C1qb, Map2k1, Ncam2, C8a, Fyn, Hc, Prkacb, Mapk1, Ncam1, Il1b, Il6, Lamc1, Egr1, C6, Notch1, C1qc, Sod1, Prkaca, Elk1,
C9, Il1a, C8b, C8g, Prkx, Bax, Map2k2, Casp12, Mapk3, Stip1

Identifier: PW:0000019
Synonyms: prion protein disease pathway; spongiform encephalopathy pathway; transmissible spongiform encephalopathy pathway
Parent terms: is a neurodegenerative pathway
